Organism: Cuniculiplasma divulgatum PM4 JCM 30641, genome GCF_900090055.1 (Thermoplasmatota); 11 of 15 orthologous groups of one pathway present.

- NuoB, NADH:ubiquinone oxidoreductase 20 kD subunit (chain B) or related Fe-S oxidoreductase (COG0377; EC 7.1.1.2): CPM_RS08180 (WP_021790395.1, 154 aa)
- NuoD, NADH:ubiquinone oxidoreductase 49 kD subunit (chain D) (COG0649; EC 7.1.1.2): CPM_RS08170 (WP_077076631.1, 374 aa)
- NuoK, NADH:ubiquinone oxidoreductase subunit 11 or 4L (chain K) (COG0713; EC 7.1.1.2): CPM_RS08145 (WP_077076627.1, 99 aa)
- NuoA, NADH:ubiquinone oxidoreductase subunit 3 (chain A) (COG0838; EC 7.1.1.2): CPM_RS08185 (WP_021790394.1, 146 aa)
- NuoJ, NADH:ubiquinone oxidoreductase subunit 6 (chain J) (COG0839; EC 7.1.1.2): CPM_RS09745 (WP_077076628.1, 72 aa)
- NuoC, NADH:ubiquinone oxidoreductase 27 kD subunit (chain C) (COG0852; EC 7.1.1.2): CPM_RS08175 (WP_021790396.1, 152 aa)
- NuoH, NADH:ubiquinone oxidoreductase subunit 1 (chain H) (COG1005; EC 7.1.1.2): CPM_RS08165 (WP_021790398.1, 346 aa)
- NuoN, NADH:ubiquinone oxidoreductase subunit 2 (chain N) (COG1007; EC 7.1.1.2): CPM_RS08130 (WP_077076624.1, 479 aa)
- NuoM, NADH:ubiquinone oxidoreductase subunit 4 (chain M) (COG1008; EC 7.1.1.2): CPM_RS08135 (WP_077076625.1, 495 aa)
- NuoL, Membrane H+-translocase/NADH:ubiquinone oxidoreductase subunit 5 (chain L)/Multisubunit Na+/H+ antiporter, MnhA subunit (COG1009; EC 7.1.1.2): CPM_RS08140 (WP_077076626.1, 630 aa)
- NuoI, Formate hydrogenlyase subunit 6/NADH:ubiquinone oxidoreductase 23 kD subunit (chain I) (COG1143; EC 7.1.1.2): CPM_RS01290 (WP_021789228.1, 143 aa), CPM_RS08160 (WP_077076630.1, 146 aa)
Not found in this genome: NuoG (COG1034), NuoF (COG1894), NuoE (COG1905), NDUFA12 (COG3761)

Pathway or system: NADH dehydrogenase.
